Organism: Hylia prasina. Proteins placed by automatic annotation (unreviewed entries).

Member: aminocarboxymuconate-semialdehyde decarboxylase (EC 4.1.1.45). Genes: Acmsd (HYLPRA_R13532, A0A7K5W9E0)
  (2Z,4Z)-2-amino-3-carboxymuconate 6-semialdehyde + H(+) = 2-aminomuconate 6-semialdehyde + CO2 [RHEA:16557]

Pathway: quinolate metabolism (secondary metabolite metabolism) in Hylia prasina.
